Organism: Arachis hypogaea

Inferred computationally, by protein orthology, from the curated rice pathway; names of forms and residue numbers follow that pathway's proteins.

Steps (the source gives no order; links and order are inferred where one step's product is used by another):

(1) glycolate+O2 -> glyoxylate+H2O2
Reaction: glycolate => glyoxylate
Location: peroxisomal matrix
Enzyme or catalyst: Homologues of Glycolate oxidase, (S)-2-hydroxy-acid oxidase activity (EC 1.1.3.15)
Where:
  Homologues of Glycolate oxidase = any of LOC112771644, LOC112703455
Leads to: step 4, step 2

(2) serine+glyoxylate -> glycine+hydroxypyruvate
Reaction: L-Ser + glyoxylate => hydroxypyruvate + Gly
Location: peroxisomal matrix
Enzyme or catalyst: Homologues of SGAT, L-serine:glyoxylate transaminase activity (EC 2.6.1.45)
Where:
  L-Ser = L-serine
  hydroxypyruvate = 3-hydroxypyruvic acid
  Gly = glycine
  Homologues of SGAT = any of LOC112765513, LOC112702092
Leads to: step 3

(3) hydroxypyruvate+NADH -> glycerate+NAD+
Reaction: hydroxypyruvate + NADH => glycerate + NAD+
Location: peroxisomal matrix
Enzyme or catalyst: Homologues of HPR, hydroxypyruvate reductase (NADH) activity (EC 1.1.1.29)
Where:
  glycerate = D-glyceric acid
  Homologues of HPR = any of LOC112712194, LOC112777569

(4) glyoxylate+glutamate -> glycine+alpha-ketoglutarate
Reaction: L-Glu + glyoxylate => Gly + 2OG
Location: peroxisomal matrix
Enzyme or catalyst: Homologues of GGAT, glycine:2-oxoglutarate transaminase activity (EC 2.6.1.4)
Where:
  L-Glu = L-glutamic acid
  2OG = 2-oxoglutarate(2-)
  Homologues of GGAT = any of arahy.Tifrunner.gnm2.ann2.Ah15g175600, arahy.Tifrunner.gnm2.ann2.Ah05g170200

(5) D-ribulose-1,5-bisphosphate+O2 -> 2-phosphoglycolate+3-phosphoglycerate
Reaction: D-ribulose-1,5-bisphosphate + O2 => 2-phosphoglycolate + 3PG
Location: chloroplast
Enzyme or catalyst: RuBisCO, ribulose-bisphosphate carboxylase activity (EC 4.1.1.39)
Where:
  D-ribulose-1,5-bisphosphate = D-ribose 1,5-bisphosphate
  2-phosphoglycolate = 2-phosphoglycolic acid
  3PG = 3-phosphonato-D-glycerate(3-)
  RuBisCO = complex of rbcS, Ghost homologue of rbcL
  rbcS = any of Homologues of rbcS, LOC112698000
  Homologues of rbcS = any of arahy.Tifrunner.gnm2.ann2.Ah14g529800, LOC112716705, arahy.Tifrunner.gnm2.ann2.Ah04g458200, arahy.Tifrunner.gnm2.ann2.Ah10g374400, LOC112783179, arahy.Tifrunner.gnm2.ann2.Ah20g472000
Leads to: step 6

(6) 2-phosphoglycolate+H2O -> glycolate+phosphate
Reaction: 2-phosphoglycolate + H2O => glycolate + phosphate
Location: chloroplast
Enzyme or catalyst: Homologues of Phosphoglycolate phosphatase, phosphoglycolate phosphatase activity (EC 3.1.3.18)
Where:
  glycolate = glycolic acid
  Homologues of Phosphoglycolate phosphatase = any of LOC112741358, LOC112796069

(7) glycine+5,10-CH2-THF -> serine+THF
Reaction: Gly + 5,10-methylene-THF => L-Ser + THF
Location: mitochondrial matrix
Where:
  5,10-methylene-THF = (6R)-5,10-methylenetetrahydrofolate(2-)
  THF = (6S)-5,6,7,8-tetrahydrofolate(2-)
Leads to: step 8

(8) glycine+NAD+THF -> 5,10-ch2-THF+CO2+NH3+NADH
Reaction: Gly + NAD+ + THF => 5,10-methylene-THF + CO2 + NADH + NH3
Location: mitochondrial matrix
Enzyme or catalyst: GDC, glycine dehydrogenase (decarboxylating) activity (EC 1.4.4.2)
Where:
  GDC = complex of Homologues of GDC-H, Homologues of 2-oxoglutarate dehydrogenase, Ghost homologue of GDC-P, Homologues of GDC-T
  Homologues of GDC-H = any of LOC112796691, LOC112741972
  Homologues of 2-oxoglutarate dehydrogenase = any of LOC112723227, arahy.Tifrunner.gnm2.ann2.Ah04g100900, LOC112723240
  Homologues of GDC-T = any of arahy.Tifrunner.gnm2.ann2.Ah14g061900, arahy.Tifrunner.gnm2.ann2.Ah04g046600
Leads to: step 7

(9) glycerate+ATP -> 3-phosphoglycerate+ADP
Reaction: glycerate + ATP => ADP + 3PG
Location: chloroplast

Participating genes (24): LOC112698000, LOC112702092, LOC112703455, LOC112712194, LOC112716705, LOC112723227, LOC112723240, LOC112741358, LOC112741972, LOC112765513, LOC112771644, LOC112777569, LOC112783179, LOC112796069, LOC112796691, arahy.Tifrunner.gnm2.ann2.Ah04g046600, arahy.Tifrunner.gnm2.ann2.Ah04g100900, arahy.Tifrunner.gnm2.ann2.Ah04g458200, arahy.Tifrunner.gnm2.ann2.Ah05g170200, arahy.Tifrunner.gnm2.ann2.Ah10g374400, arahy.Tifrunner.gnm2.ann2.Ah14g061900, arahy.Tifrunner.gnm2.ann2.Ah14g529800, arahy.Tifrunner.gnm2.ann2.Ah15g175600, arahy.Tifrunner.gnm2.ann2.Ah20g472000

These steps make up the pathway: Photorespiration
Plant Reactome R-AHY-1119312; GO: photorespiration (GO:0009853)

Part of: Metabolism and regulation